# Teichoic acid biosynthesis - Collinsella aerofaciens
KEGG pathway caer00552
Organism: Collinsella aerofaciens (Prokaryotes > Bacteria > Actinomycetota > Collinsella)
Projected from a reference pathway through KEGG orthologs, so not all of it need apply to this organism.
Class: Metabolism > Glycan biosynthesis and metabolism

[Reactions]
* CDP-choline + (FucNAc4N)1 (GalNAc)2 (Glc)1 (Rib-ol)1 (P)1 (PP-Und)1 => (Cho)1 (FucNAc4N)1 (GalNAc)2 (Glc)1 (Rib-ol)1 (P)2 (PP-Und)1. CDP-choline + G13199 <=> CMP + G13200 (R12821, EC 2.7.8.-). Catalysed by lipopolysaccharide cholinephosphotransferase: CSV91_03775.
* di-trans,poly-cis-Undecaprenyl diphosphate => di-trans,poly-cis-Undecaprenyl phosphate. di-trans,poly-cis-Undecaprenyl diphosphate + H2O <=> di-trans,poly-cis-Undecaprenyl phosphate + Orthophosphate (R05627, EC 3.6.1.27). Catalysed by undecaprenyl-diphosphatase: CSV91_06475.
* UDP-N-acetyl-D-glucosamine + di-trans,poly-cis-Undecaprenyl phosphate => N-Acetyl-alpha-D-glucosaminyl-diphospho-ditrans,octacis-undecaprenol. UDP-N-acetyl-D-glucosamine + di-trans,poly-cis-Undecaprenyl phosphate <=> N-Acetyl-alpha-D-glucosaminyl-diphospho-ditrans,octacis-undecaprenol + UMP (R12859, EC 2.7.8.33). Catalysed by UDP-GlcNAc:undecaprenyl-phosphate/decaprenyl-phosphate GlcNAc-1-phosphate transferase: CSV91_04015.
* UDP-D-glucose + 1,2-Diacyl-sn-glycerol => beta-Glc-DAG. UDP-D-glucose + 1,2-Diacyl-sn-glycerol <=> UDP + beta-Glc-DAG (R12898, EC 2.4.1.315). Catalysed by processive 1,2-diacylglycerol beta-glucosyltransferase: CSV91_03150.
* UDP-D-glucose + beta-Glc-DAG => Glc2-DAG. UDP-D-glucose + beta-Glc-DAG <=> UDP + Glc2-DAG (R12899, EC 2.4.1.315). Catalysed by processive 1,2-diacylglycerol beta-glucosyltransferase: CSV91_03150.

[Other genes on the map]
* CSV91_06935: LytR family transcriptional regulator [K01005; EC 2.7.8.-]
